Lipopolysaccharide biosynthesis - Eutrema salsugineum (saltwater cress)
KEGG pathway eus00540
Organism: Eutrema salsugineum (saltwater cress) (Eukaryotes > Plants > Eudicots > Mustard family)
Genes are placed on KEGG's reference pathway by orthology. The organism may not use every step.
Class: Metabolism > Glycan biosynthesis and metabolism

KDO2-lipid A biosynthesis, Raetz pathway, LpxL-LpxM type (module M00060, partly present)
Step 1: UDP-N-acetyl-alpha-D-glucosamine => UDP-3-O-(3-hydroxytetradecanoyl)-N-acetylglucosamine. (3R)-3-Hydroxytetradecanoyl-[acyl-carrier protein] + UDP-N-acetyl-alpha-D-glucosamine <=> Acyl-carrier protein + UDP-3-O-(3-hydroxytetradecanoyl)-N-acetylglucosamine (R04567, EC 2.3.1.129). Catalysed by UDP-N-acetylglucosamine acyltransferase: EUTSA_v10025613mg.
Step 2: UDP-3-O-(3-hydroxytetradecanoyl)-N-acetylglucosamine => UDP-3-O-(3-hydroxytetradecanoyl)-D-glucosamine. UDP-3-O-(3-hydroxytetradecanoyl)-N-acetylglucosamine + H2O <=> UDP-3-O-(3-hydroxytetradecanoyl)-D-glucosamine + Acetate (R04587, EC 3.5.1.108). Catalysed by UDP-3-O-[3-hydroxymyristoyl] N-acetylglucosamine deacetylase: EUTSA_v10007963mg.
Step 3: UDP-3-O-(3-hydroxytetradecanoyl)-D-glucosamine => UDP-2,3-bis(3-hydroxytetradecanoyl)glucosamine. UDP-3-O-(3-hydroxytetradecanoyl)-D-glucosamine + (3R)-3-Hydroxytetradecanoyl-[acyl-carrier protein] <=> UDP-2,3-bis(3-hydroxytetradecanoyl)glucosamine + Acyl-carrier protein (R04550, EC 2.3.1.191). Catalysed by UDP-3-O-[3-hydroxymyristoyl] glucosamine N-acyltransferase: EUTSA_v10025838mg.
Step 4: UDP-2,3-bis(3-hydroxytetradecanoyl)glucosamine => Lipid X. Reaction R04549. No gene is listed for this step.
Step 5: UDP-2,3-bis(3-hydroxytetradecanoyl)glucosamine + Lipid X => Lipid A disaccharide. UDP-2,3-bis(3-hydroxytetradecanoyl)glucosamine + Lipid X <=> UDP + Lipid A disaccharide (R04606, EC 2.4.1.182). Catalysed by lipid-A-disaccharide synthase: EUTSA_v10002525mg.
Step 6: Lipid A disaccharide => 2,3,2'3'-Tetrakis(3-hydroxytetradecanoyl)-D-glucosaminyl-1,6-beta-D-glucosamine 1,4'-bisphosphate. ATP + Lipid A disaccharide <=> ADP + 2,3,2'3'-Tetrakis(3-hydroxytetradecanoyl)-D-glucosaminyl-1,6-beta-D-glucosamine 1,4'-bisphosphate (R04657, EC 2.7.1.130). Catalysed by tetraacyldisaccharide 4'-kinase: EUTSA_v10020871mg.
Step 7: 2,3,2'3'-Tetrakis(3-hydroxytetradecanoyl)-D-glucosaminyl-1,6-beta-D-glucosamine 1,4'-bisphosphate => 3-Deoxy-D-manno-octulosonyl-lipid IV(A). 2,3,2'3'-Tetrakis(3-hydroxytetradecanoyl)-D-glucosaminyl-1,6-beta-D-glucosamine 1,4'-bisphosphate + CMP-3-deoxy-D-manno-octulosonate <=> 3-Deoxy-D-manno-octulosonyl-lipid IV(A) + CMP (R04658, EC 2.4.99.12). Catalysed by 3-deoxy-D-manno-octulosonic-acid transferase: EUTSA_v10013569mg.
Step 8: 3-Deoxy-D-manno-octulosonyl-lipid IV(A) => KDO2-lipid IVA. 3-Deoxy-D-manno-octulosonyl-lipid IV(A) + CMP-3-deoxy-D-manno-octulosonate <=> KDO2-lipid IVA + CMP (R05074, EC 2.4.99.13). Catalysed by 3-deoxy-D-manno-octulosonic-acid transferase: EUTSA_v10013569mg.
Step 9: KDO2-lipid IVA => Lauroyl-KDO2-lipid IV(A). Reaction R05146. No gene is listed for this step.
Step 10: Lauroyl-KDO2-lipid IV(A) => KDO2-lipid A. Reaction R05075. No gene is listed for this step.

Further reactions
  3-Deoxy-D-manno-octulosonyl-lipid IV(A) + CMP-3-deoxy-D-manno-octulosonate <=> Di[3-deoxy-D-manno-octulosonyl]-lipid IV(A) + CMP (R06285, EC 2.4.99.13). Catalysed by 3-deoxy-D-manno-octulosonic-acid transferase: EUTSA_v10013569mg.
